Bacterial secretion system - Pseudohalocynthiibacter aestuariivivens
KEGG pathway paed03070
Organism: Pseudohalocynthiibacter aestuariivivens (Prokaryotes > Bacteria > Alphaproteobacteria > Pseudohalocynthiibacter)
Genes are placed on KEGG's reference pathway by orthology. The organism may not use every step.
Class: Environmental Information Processing > Membrane transport

Genes
- G5B38_07525: TolC family outer membrane protein [K12340]
- secD (G5B38_07330): protein translocase subunit SecD [K12257]
- secE (G5B38_16560): preprotein translocase subunit SecE [K03073]
- secG (G5B38_17870): preprotein translocase subunit SecG [K03075]
- secY (G5B38_16770): preprotein translocase subunit SecY [K03076]
- yajC (G5B38_07335): preprotein translocase subunit YajC [K03210]
- yidC (G5B38_14700): membrane protein insertase YidC [K03217]
- secA (G5B38_11590): preprotein translocase subunit SecA [K03070; EC 7.4.2.8]
- G5B38_21835: hypothetical protein [K03070; EC 7.4.2.8]
- ftsY (G5B38_12045): signal recognition particle-docking protein FtsY [K03110]
- secB (G5B38_11860): protein-export chaperone SecB [K03071]
- ffh (G5B38_14415): signal recognition particle protein [K03106; EC 3.6.5.4]
- G5B38_02875: Sec-independent protein translocase TatA [K03116]
- tatB (G5B38_02870): twin-arginine translocase subunit TatB [K03117]
- tatC (G5B38_02865): twin-arginine translocase subunit TatC [K03118]
- G5B38_19955: TrbC/VirB2 family protein [K03197]
- G5B38_20405: TrbC/VirB2 family protein [K03197]
- G5B38_21080: TrbC/VirB2 family protein [K03197]
- G5B38_21470: TrbC/VirB2 family protein [K03197]
- G5B38_19950: type IV secretion system protein VirB3 [K03198]
- G5B38_20400: type IV secretion system protein VirB3 [K03198]
- G5B38_21085: type IV secretion system protein VirB3 [K03198]
- G5B38_21465: type IV secretion system protein VirB3 [K03198]
- G5B38_19930: conjugal transfer protein TraF [K03200]
- G5B38_20380: hypothetical protein [K03200]
- G5B38_21100: conjugal transfer protein TraF [K03200]
- G5B38_19450: TrbG/VirB9 family P-type conjugative transfer protein [K03204]
- G5B38_19920: TrbG/VirB9 family P-type conjugative transfer protein [K03204]
- G5B38_20360: TrbG/VirB9 family P-type conjugative transfer protein [K03204]
- G5B38_21110: TrbG/VirB9 family P-type conjugative transfer protein [K03204]
- G5B38_21425: TrbG/VirB9 family P-type conjugative transfer protein [K03204]
- G5B38_19475: type IV secretion system protein [K03201]
- G5B38_19895: type IV secretion system protein [K03201]
- G5B38_20370: type IV secretion system protein [K03201]
- G5B38_21135: type IV secretion system protein [K03201]
- G5B38_19445: type IV secretion system protein [K03203]
- G5B38_19925: type IV secretion system protein [K03203]
- G5B38_20365: type IV secretion system protein [K03203]
- G5B38_21105: type IV secretion system protein [K03203]
- G5B38_19455: TrbI/VirB10 family protein [K03195]
- G5B38_19915: TrbI/VirB10 family protein [K03195]
- G5B38_20355: type IV secretion system protein B10 [K03195]
- G5B38_21115: TrbI/VirB10 family protein [K03195]
- G5B38_19945: type IV secretion system DNA-binding domain-containing protein [K03199; EC 7.4.2.8]
- G5B38_20395: type IV secretion system protein B4 [K03199; EC 7.4.2.8]
- G5B38_21090: type IV secretion system DNA-binding domain-containing protein [K03199; EC 7.4.2.8]
- G5B38_21460: type IV secretion system protein B4 [K03199; EC 7.4.2.8]
- cpaF (G5B38_19460): Flp pilus assembly complex ATPase component [K03196; EC 7.4.2.8]
- cpaF (G5B38_19910): Flp pilus assembly complex ATPase component [K03196; EC 7.4.2.8]
- virB11 (G5B38_20350): P-type DNA transfer ATPase VirB11 [K03196; EC 7.4.2.8]
- cpaF (G5B38_21120): Flp pilus assembly complex ATPase component [K03196; EC 7.4.2.8]
- G5B38_19805: type IV secretory system conjugative DNA transfer family protein [K03205; EC 7.4.2.8]
- G5B38_20300: type IV secretory system conjugative DNA transfer family protein [K03205; EC 7.4.2.8]
- G5B38_21160: type IV secretory system conjugative DNA transfer family protein [K03205; EC 7.4.2.8]
- G5B38_21780: type IV secretory system conjugative DNA transfer family protein [K03205; EC 7.4.2.8]
